S-adenosyl-L-methionine biosynthesis in Clostridium homopropionicum DSM 5847

Class: Amino-acid biosynthesis. Proteins placed by automatic annotation (unreviewed entries).

Sub-pathway: S-adenosyl-L-methionine from L-methionine
Step 1 of 1: methionine adenosyltransferase (EC 2.5.1.6). Genes: metK_2 (CLHOM_32420, A0A0L6Z5U9)
  L-methionine + ATP + H2O = S-adenosyl-L-methionine + phosphate + diphosphate [RHEA:21080]

Not placed at a step:
Other members. Genes: metK_1 (CLHOM_16540, A0A0L6Z9C3)
